Pinene, camphor and geraniol degradation - Lysinibacillus varians
KEGG pathway lgy00907
Organism: Lysinibacillus varians (Prokaryotes > Bacteria > Bacilli > Lysinibacillus)
Projected from a reference pathway through KEGG orthologs, so not all of it need apply to this organism.
Class: Metabolism > Metabolism of terpenoids and polyketides

Reactions
3-Hydroxy-3-(4-methylpent-3-en-1-yl)glutaryl-CoA => 7-Methyl-3-oxo-6-octenoyl-CoA. 3-Hydroxy-3-(4-methylpent-3-en-1-yl)glutaryl-CoA <=> 7-Methyl-3-oxo-6-octenoyl-CoA + Acetate (R08090, EC 4.1.3.4). Catalysed by hydroxymethylglutaryl-CoA lyase: T479_02240.
7-Methyl-3-oxo-6-octenoyl-CoA => 5-Methylhex-4-enoyl-CoA. 7-Methyl-3-oxo-6-octenoyl-CoA + CoA <=> 5-Methylhex-4-enoyl-CoA + Acetyl-CoA (R08091, EC 2.3.1.16). Catalysed by acetyl-CoA acyltransferase: T479_07475, T479_18840.
3-Hydroxy-5-methylhex-4-enoyl-CoA => 5-Methyl-3-oxo-4-hexenoyl-CoA. 3-Hydroxy-5-methylhex-4-enoyl-CoA + NAD+ <=> 5-Methyl-3-oxo-4-hexenoyl-CoA + NADH + H+ (R08094, EC 1.1.1.35). Catalysed by 3-hydroxyacyl-CoA dehydrogenase: T479_18950.
5-Methyl-3-oxo-4-hexenoyl-CoA => 3-Methylcrotonyl-CoA. 5-Methyl-3-oxo-4-hexenoyl-CoA + CoA <=> 3-Methylcrotonyl-CoA + Acetyl-CoA (R08095, EC 2.3.1.16). Catalysed by acetyl-CoA acyltransferase: T479_07475, T479_18840.
